LRRC4
Organism: Sus scrofa

Ligands in cell-cell communication lists:
- NTNG2: listed by ConnectomeDB2025; inferred from the human pair; PMID 17973922